MapMan bin: Protein homeostasis > ubiquitin-proteasome system > ubiquitin-fold protein conjugation > ubiquitin conjugation (ubiquitylation) > ubiquitin-ligase E3 activities > RING-domain E3 ligase activities > E3 ubiquitin ligase (SINA)
Species: Zostera marina
Database: MapMan bin assignment (PLAZA 5.0)
Identifier: 19.2.2.1.4.3.5
Parent bin: Protein homeostasis > ubiquitin-proteasome system > ubiquitin-fold protein conjugation > ubiquitin conjugation (ubiquitylation) > ubiquitin-ligase E3 activities > RING-domain E3 ligase activities

Genes assigned to this bin (4):
Zosma01g06640 Zosma04g04190 Zosma02g02500 Zosma02g20290
